CTP biosynthesis via de novo pathway in Ignelater luminosus

Class: Pyrimidine metabolism. Proteins placed by automatic annotation (unreviewed entries).

Sub-pathway: CTP from UDP
Step 2 of 2: CTP synthase (glutamine hydrolyzing) (EC 6.3.4.2). Genes: ILUMI_09848 (A0A8K0GEP3)
  UTP + L-glutamine + ATP + H2O = CTP + L-glutamate + ADP + phosphate + 2 H(+) [RHEA:26426]
